Vitamin B6 metabolism - Pirellulimonas nuda
KEGG pathway pnd00750
Organism: Pirellulimonas nuda (Prokaryotes > Bacteria > Planctomycetota > Pirellulimonas)
Derived from the reference map by orthology, which does not show that the pathway is active here.
Class: Metabolism > Metabolism of cofactors and vitamins

Pyridoxal phosphate biosynthesis, erythrose-4P => pyridoxal-P (module M00124, partly present)
Step 1: D-Erythrose 4-phosphate <=> 4-Phospho-D-erythronate. Reaction R01825. No gene is listed for this step.
Step 2: 4-Phospho-D-erythronate <=> 2-Oxo-3-hydroxy-4-phosphobutanoate. Reaction R04210. No gene is listed for this step.
Step 3: 2-Oxo-3-hydroxy-4-phosphobutanoate <=> O-Phospho-4-hydroxy-L-threonine. O-Phospho-4-hydroxy-L-threonine + 2-Oxoglutarate <=> 2-Oxo-3-hydroxy-4-phosphobutanoate + L-Glutamate (R05085, EC 2.6.1.52). Catalysed by phosphoserine aminotransferase: serC (Pla175_10670).
Step 4: O-Phospho-4-hydroxy-L-threonine => 2-Amino-3-oxo-4-phosphonooxybutyrate. O-Phospho-4-hydroxy-L-threonine + NAD+ <=> 2-Amino-3-oxo-4-phosphonooxybutyrate + NADH + H+ (R05681, EC 1.1.1.262). Catalysed by 4-hydroxythreonine-4-phosphate dehydrogenase: pdxA_2 (Pla175_19370).
Step 5: 2-Amino-3-oxo-4-phosphonooxybutyrate => 3-Amino-2-oxopropyl phosphate. 2-Amino-3-oxo-4-phosphonooxybutyrate <=> 3-Amino-2-oxopropyl phosphate + CO2 (R07406, EC 1.1.1.262). Catalysed by 4-hydroxythreonine-4-phosphate dehydrogenase: pdxA_2.
Step 6: 3-Amino-2-oxopropyl phosphate => Pyridoxine phosphate. 3-Amino-2-oxopropyl phosphate + 1-Deoxy-D-xylulose 5-phosphate <=> Pyridoxine phosphate + Orthophosphate + 2 H2O (R05838, EC 2.6.99.2). Catalysed by pyridoxine 5-phosphate synthase: pdxJ (Pla175_33000).
Step 7: Pyridoxine phosphate => Pyridoxal phosphate. Reaction R00278. No gene is listed for this step.

Further reactions
O-Phospho-4-hydroxy-L-threonine => 4-Hydroxy-L-threonine. O-Phospho-4-hydroxy-L-threonine + H2O <=> 4-Hydroxy-L-threonine + Orthophosphate (R05086, EC 4.2.3.1). Catalysed by threonine synthase: thrC (Pla175_11370).
